EMBL GEMs Rhizobium oryzae B4P: Nucleotides
Organism: Rhizobium oryzae B4P
4 reactions and 3 genes.
The model file names no subsystems; reactions are grouped by the subsystem or pathway that their identifiers have in BiGG, VMH, KEGG or MetaCyc, so a group may be only a fragment of its pathway.

1. Adenylate kinase (d form) (ADKd)
   DAMP + DATP ⇌ 2 DADP  (cytosol)
   Genes: WP_085423154.1

2. Adenylate kinase (CPK1)
   CMP + CTP ⇌ 2 CDP  (cytosol)
   Genes: WP_085423154.1

3. Adenylate kinase (CYTK2_1)
   CTP + DCMP ⇌ CDP + DCDP  (cytosol)
   Genes: WP_085423154.1

4. Sulfate adenylyltransferase (SADT), EC 2.7.7.4
   ATP + H+ + Sulfate → Adenosine 5'-phosphosulfate + Diphosphate  (cytosol)
   Genes: WP_085422621.1 and WP_085422622.1